A KEGG organism pathway
Organism: Photobacterium profundum (Prokaryotes > Bacteria > other Gammaproteobacteria > Photobacterium)
Projected from a reference pathway through KEGG orthologs, so not all of it need apply to this organism.

Reaction sequence 1 (genes listed for only part of it)
Step 1: D-Glucose 1-phosphate => UDP-glucose. UTP + D-Glucose 1-phosphate <=> Diphosphate + UDP-glucose (R00289, EC 2.7.7.9). Catalysed by UTP--glucose-1-phosphate uridylyltransferase: Y2631 (PBPRA2642), SO1665 (PBPRA2674).
Step 2: UDP-glucose => Amylose. Reaction R00292. No gene is listed for this step.
Step 3: From the substrate of step 1: D-Glucose 1-phosphate => ADP-glucose. ATP + D-Glucose 1-phosphate <=> Diphosphate + ADP-glucose (R00948, EC 2.7.7.27). Catalysed by glucose-1-phosphate adenylyltransferase: SAV7254 (PBPRB0405).
Step 4: ADP-glucose => Amylose. ADP-glucose + Amylose <=> ADP + Amylose (R02421, EC 2.4.1.21). Catalysed by starch synthase: PBPRB0406.
Step 5: Amylose <=> Starch (R02110, EC 2.4.1.18). Catalysed by 1,4-alpha-glucan branching enzyme: VVA0079 (PBPRB1328).

Reaction sequence 2
Step 1: Starch => D-Glucose 1-phosphate. Starch + Orthophosphate <=> Amylose + D-Glucose 1-phosphate (R02111, EC 2.4.1.1). Catalysed by glycogen phosphorylase: S4325 (PBPRB1330); 4-alpha-glucanotransferase: VVA0078 (PBPRB1329); pullulanase: PULA (PBPRB1016).
Step 2: D-Glucose 1-phosphate <=> D-Glucose 6-phosphate (R08639, EC 5.4.2.2). Catalysed by phosphoglucomutase: S0616 (PBPRA1040).

Further reactions
  Starch => Maltodextrin. Starch + n H2O <=> (n+1) Maltodextrin (R11261, EC 3.2.1.68). Catalysed by isoamylase: PMT1397 (PBPRA0627), VV21226 (PBPRB0412).
  D-Glucose 6-phosphate <=> D-Fructose 6-phosphate (R00771, EC 5.3.1.9). Catalysed by glucose-6-phosphate isomerase: PGI (PBPRA3328).
  alpha,alpha'-Trehalose 6-phosphate => D-Glucose + D-Glucose 6-phosphate. H2O + alpha,alpha'-Trehalose 6-phosphate <=> D-Glucose + D-Glucose 6-phosphate (R00837, EC 3.2.1.93). Catalysed by trehalose-6-phosphate hydrolase: STM4453 (PBPRA1225).
  alpha,alpha-Trehalose => alpha,alpha'-Trehalose 6-phosphate. alpha,alpha-Trehalose + Protein N(pi)-phospho-L-histidine <=> alpha,alpha'-Trehalose 6-phosphate + Protein histidine (R02780, EC 2.7.1.201). Catalysed by sugar PTS system EIIA component: PLU1392 (PBPRA0861); trehalose PTS system EIIBC or EIIBCA component: S4512 (PBPRA1224).
  Cellobiose => D-Glucose. Cellobiose + H2O <=> 2 D-Glucose (R00306, EC 3.2.1.21). Catalysed by beta-glucosidase: SC5G9.02 (PBPRA0461).
  Cellobiose => 6-Phospho-beta-D-glucosyl-(1,4)-D-glucose. Protein N(pi)-phospho-L-histidine + Cellobiose <=> Protein histidine + 6-Phospho-beta-D-glucosyl-(1,4)-D-glucose (R11172, EC 2.7.1.205). Catalysed by cellobiose PTS system EIIA component: STY1799 (PBPRA2778), BA5447 (PBPRB2005); cellobiose PTS system EIIB component: PTS-EIIB (PBPRA2052), CELA (PBPRA2776), CELA (PBPRB2008); cellobiose PTS system EIIC component: BA5448 (PBPRA0496), PTS3C (PBPRA2777), TTE0601 (PBPRB2007), PLU2755 (PBPRB2009).
  6-Phospho-beta-D-glucosyl-(1,4)-D-glucose => D-Glucose 6-phosphate + D-Glucose. 6-Phospho-beta-D-glucosyl-(1,4)-D-glucose + H2O <=> D-Glucose + D-Glucose 6-phosphate (R00839, EC 3.2.1.86). Catalysed by 6-phospho-beta-glucosidase: PLU2757 (PBPRA0497); 6-phospho-beta-glucosidase: BGLB (PBPRB2006).
  Cellodextrin => Cellobiose + D-Glucose. Cellodextrin + (n-2) H2O <=> (n-2) D-Glucose + Cellobiose (R02887, EC 3.2.1.21). Catalysed by beta-glucosidase: SC5G9.02.
  Starch <=> Dextrin + Maltose (R02112, EC 3.2.1.1). Catalysed by alpha-amylase: XCC0748 (PBPRA1292), VV20400 (PBPRB0404).
  Maltose => D-Glucose. Maltose + H2O <=> 2 D-Glucose (R00028, EC 3.2.1.20). Catalysed by alpha-glucosidase: T2462 (PBPRA1726), PBPRB0321.
  Maltose => Maltose 6'-phosphate. Protein N(pi)-phospho-L-histidine + Maltose <=> Protein histidine + Maltose 6'-phosphate (R04111, EC 2.7.1.208). Catalysed by sugar PTS system EIIA component: PLU1392.
  Maltose => D-Glucose + Amylose. Amylose + n D-Glucose <=> n Maltose (R05196, EC 2.4.1.25). Catalysed by 4-alpha-glucanotransferase: VVA0078.
  Dextrin => D-Glucose. Dextrin + H2O <=> D-Glucose + Dextrin (R01791, EC 3.2.1.10). Catalysed by oligo-1,6-glucosidase: DEXA (PBPRB0410).
  Maltodextrin => Maltose. Maltodextrin + H2O <=> Maltose (R11262, EC 3.2.1.1). Catalysed by alpha-amylase: XCC0748, VV20400.
  Sucrose => D-Glucose + D-Fructose. Sucrose + H2O <=> D-Fructose + D-Glucose (R00801, EC 3.2.1.10, 3.2.1.20). Catalysed by oligo-1,6-glucosidase: DEXA; alpha-glucosidase: T2462, PBPRB0321.
  D-Fructose => D-Fructose 6-phosphate. ATP + D-Fructose <=> ADP + D-Fructose 6-phosphate (R00760, EC 2.7.1.4). Catalysed by fructokinase: T2471 (PBPRB1155).
  Isomaltose => D-Glucose. Isomaltose + H2O <=> alpha-D-Glucose + D-Glucose (R01718, EC 3.2.1.10). Catalysed by oligo-1,6-glucosidase: DEXA.
  UDP-glucose => Cellulose. UDP-glucose + Cellulose <=> UDP + Cellulose (R02889, EC 2.4.1.12). Catalysed by cellulose synthase (UDP-forming): YHJO (PBPRA1720), AGR_L_30 (PBPRB0306).
  beta-D-Glucoside => D-Glucose. beta-D-Glucoside + H2O <=> D-Glucose + ROH (R03527, EC 3.2.1.21). Catalysed by beta-glucosidase: SC5G9.02.

The pathway described above: Starch and sucrose metabolism - Photobacterium profundum
KEGG pathway ppr00500
Class: Metabolism > Carbohydrate metabolism

Modules complete in this genome
  Glycogen degradation, glycogen => glucose-6P (M00855)
  Glycogen biosynthesis, glucose-1P => glycogen/starch (M00854)
